Thiamine metabolism - Streptomyces deccanensis
KEGG pathway sdec00730
Organism: Streptomyces deccanensis (Prokaryotes > Bacteria > Actinomycetota > Streptomyces)
The steps and any description are KEGG's general ones. This genome's genes are matched to them by orthology.
Class: Metabolism > Metabolism of cofactors and vitamins

## Thiamine biosynthesis, prokaryotes, AIR (+ DXP/glycine) => TMP/TPP (module M00895, partly present)
1) Sulfur-carrier protein => Adenylyl-[sulfur-carrier protein]. Reaction R07459. No gene is listed for this step.
2) Adenylyl-[sulfur-carrier protein] => Thiocarboxy-[sulfur-carrier protein]. Reaction R07461. No gene is listed for this step.
3) New starting compound: Glycine => Iminoglycine. Glycine + Oxygen <=> Iminoglycine + Hydrogen peroxide (R07463, EC 1.4.3.19). Catalysed by glycine oxidase: thiO (L3078_12395).
4) 1-Deoxy-D-xylulose 5-phosphate + Iminoglycine + Thiocarboxy-[sulfur-carrier protein] => 2-[(2R,5Z)-2-Carboxy-4-methylthiazol-5(2H)-ylidene]ethyl phosphate. 1-Deoxy-D-xylulose 5-phosphate + Iminoglycine + Thiocarboxy-[sulfur-carrier protein] <=> 2-[(2R,5Z)-2-Carboxy-4-methylthiazol-5(2H)-ylidene]ethyl phosphate + Sulfur-carrier protein + 2 H2O (R10247, EC 2.8.1.10). Catalysed by thiazole synthase: L3078_12405.
5) 2-[(2R,5Z)-2-Carboxy-4-methylthiazol-5(2H)-ylidene]ethyl phosphate => 2-(2-Carboxy-4-methylthiazol-5-yl)ethyl phosphate. Reaction R09977. No gene is listed for this step.
6) New starting compound: Aminoimidazole ribotide => 4-Amino-2-methyl-5-(phosphooxymethyl)pyrimidine. Aminoimidazole ribotide + S-Adenosyl-L-methionine <=> 4-Amino-2-methyl-5-(phosphooxymethyl)pyrimidine + 5'-Deoxyadenosine + L-Methionine + Formate + CO (R03472, EC 4.1.99.17). Catalysed by phosphomethylpyrimidine synthase: thiC (L3078_22765).
7) 4-Amino-2-methyl-5-(phosphooxymethyl)pyrimidine => 4-Amino-5-hydroxymethyl-2-methylpyrimidine diphosphate. ATP + 4-Amino-2-methyl-5-(phosphooxymethyl)pyrimidine <=> ADP + 4-Amino-5-hydroxymethyl-2-methylpyrimidine diphosphate (R04509, EC 2.7.4.7). Catalysed by hydroxymethylpyrimidine/phosphomethylpyrimidine kinase: thiD (L3078_32340).
8) 4-Amino-5-hydroxymethyl-2-methylpyrimidine diphosphate + 2-(2-Carboxy-4-methylthiazol-5-yl)ethyl phosphate => Thiamin monophosphate. 4-Amino-5-hydroxymethyl-2-methylpyrimidine diphosphate + 2-(2-Carboxy-4-methylthiazol-5-yl)ethyl phosphate <=> Thiamin monophosphate + Diphosphate + CO2 (R10712, EC 2.5.1.3). Catalysed by thiamine-phosphate pyrophosphorylase: thiE (L3078_12375).
9) Thiamin monophosphate => Thiamin diphosphate. ATP + Thiamin monophosphate <=> ADP + Thiamin diphosphate (R00617, EC 2.7.4.16). Catalysed by thiamine-monophosphate kinase: L3078_32335.

## Thiamine salvage pathway, HMP/HET => TMP (module M00899, partly present)
1) 5-(2-Hydroxyethyl)-4-methylthiazole => 4-Methyl-5-(2-phosphooxyethyl)thiazole. Reaction R04448. No gene is listed for this step.
2) New starting compound: 4-Amino-5-hydroxymethyl-2-methylpyrimidine => 4-Amino-2-methyl-5-(phosphooxymethyl)pyrimidine. ATP + 4-Amino-5-hydroxymethyl-2-methylpyrimidine <=> ADP + 4-Amino-2-methyl-5-(phosphooxymethyl)pyrimidine (R03471, EC 2.7.1.49). Catalysed by hydroxymethylpyrimidine/phosphomethylpyrimidine kinase: thiD.
3) 4-Amino-2-methyl-5-(phosphooxymethyl)pyrimidine => 4-Amino-5-hydroxymethyl-2-methylpyrimidine diphosphate. Reaction R04509 (thiD), as in step 7 of module M00895.
4) 4-Amino-5-hydroxymethyl-2-methylpyrimidine diphosphate + 4-Methyl-5-(2-phosphooxyethyl)thiazole => Thiamin monophosphate. 4-Amino-5-hydroxymethyl-2-methylpyrimidine diphosphate + 4-Methyl-5-(2-phosphooxyethyl)thiazole <=> Diphosphate + Thiamin monophosphate (R03223, EC 2.5.1.3). Catalysed by thiamine-phosphate pyrophosphorylase: thiE.

## Further reactions
  Thiamin monophosphate => Thiamine. Thiamin monophosphate + H2O <=> Thiamine + Orthophosphate (R02135, EC 3.1.3.100). Catalysed by ribosome biogenesis GTPase / thiamine phosphate phosphatase: rsgA (L3078_30540), rsgA (L3078_36090).
  Thiamin diphosphate => Thiamin monophosphate. Thiamin diphosphate + H2O <=> Thiamin monophosphate + Orthophosphate (R00615, EC 3.6.1.-). Catalysed by ribosome biogenesis GTPase / thiamine phosphate phosphatase: rsgA.
  Thiamin diphosphate => Thiamin triphosphate. Thiamin diphosphate + ADP <=> Thiamin triphosphate + AMP (R11319, EC 2.7.4.3). Catalysed by adenylate kinase: L3078_28250.
  D-Glyceraldehyde 3-phosphate + Pyruvate => 1-Deoxy-D-xylulose 5-phosphate. Pyruvate + D-Glyceraldehyde 3-phosphate <=> 1-Deoxy-D-xylulose 5-phosphate + CO2 (R05636, EC 2.2.1.7). Catalysed by 1-deoxy-D-xylulose-5-phosphate synthase: dxs (L3078_39050), dxs (L3078_35105).
  [Enzyme]-cysteine + L-Cysteine => [Enzyme]-S-sulfanylcysteine. [Enzyme]-cysteine + L-Cysteine <=> [Enzyme]-S-sulfanylcysteine + L-Alanine (R07460, EC 2.8.1.7). Catalysed by cysteine desulfurase: L3078_31950, L3078_33825, L3078_12655.
